# Carbon fixation in photosynthetic organisms - Micromonas commoda
KEGG pathway mis00710
Organism: Micromonas commoda (Eukaryotes > Plants > Green algae > Mamiellophyceae)
Genes are placed on KEGG's reference pathway by orthology. The organism may not use every step.
Class: Metabolism > Energy metabolism

C4-dicarboxylic acid cycle, NADP - malic enzyme type (module M00172, complete in this genome)
1) Phosphoenolpyruvate => Oxaloacetate. Orthophosphate + Oxaloacetate <=> H2O + Phosphoenolpyruvate + CO2 (R00345, EC 4.1.1.31). Catalysed by phosphoenolpyruvate carboxylase: PEPC (MICPUN_104763).
2) Oxaloacetate => (S)-Malate. (S)-Malate + NADP+ <=> Oxaloacetate + NADPH + H+ (R00343, EC 1.1.1.82). Catalysed by malate dehydrogenase (NADP+): NADP-MDH (MICPUN_104869).
3) (S)-Malate <=> Pyruvate + CO2. (S)-Malate + NADP+ <=> Pyruvate + CO2 + NADPH + H+ (R00216, EC 1.1.1.40). Catalysed by malate dehydrogenase (oxaloacetate-decarboxylating)(NADP+): MICPUN_62430, MICPUN_81102, NADP-ME_3 (MICPUN_97726).
4) Pyruvate => Phosphoenolpyruvate. ATP + Pyruvate + Orthophosphate <=> AMP + Phosphoenolpyruvate + Diphosphate (R00206, EC 2.7.9.1). Catalysed by pyruvate, orthophosphate dikinase: MICPUN_104991, PPDK (MICPUN_96907).

Reductive pentose phosphate cycle (Calvin cycle) (module M00165, partly present)
1) CO2 + D-Ribulose 1,5-bisphosphate => 3-Phospho-D-glycerate. D-Ribulose 1,5-bisphosphate + CO2 + H2O <=> 2 3-Phospho-D-glycerate (R00024, EC 4.1.1.39). Catalysed by ribulose-bisphosphate carboxylase small chain: RBCS (MICPUN_104784), RBCS.1 (MICPUN_104787).
2) 3-Phospho-D-glycerate => 3-Phospho-D-glyceroyl phosphate. ATP + 3-Phospho-D-glycerate <=> ADP + 3-Phospho-D-glyceroyl phosphate (R01512, EC 2.7.2.3). Catalysed by phosphoglycerate kinase: PGK_1 (MICPUN_104767), PGK_2 (MICPUN_104803).
3) 3-Phospho-D-glyceroyl phosphate => D-Glyceraldehyde 3-phosphate. D-Glyceraldehyde 3-phosphate + Orthophosphate + NAD+ <=> 3-Phospho-D-glyceroyl phosphate + NADH + H+ (R01061, EC 1.2.1.12). Catalysed by glyceraldehyde 3-phosphate dehydrogenase (phosphorylating): GAPDH (MICPUN_104954), MICPUN_97419. Alternatively: D-Glyceraldehyde 3-phosphate + Orthophosphate + NADP+ <=> 3-Phospho-D-glyceroyl phosphate + NADPH + H+ (R01063, EC 1.2.1.13). Catalysed by glyceraldehyde-3-phosphate dehydrogenase (NADP+) (phosphorylating): GAPB (MICPUN_104695), GAPA (MICPUN_104876).
4) D-Glyceraldehyde 3-phosphate <=> Glycerone phosphate (R01015, EC 5.3.1.1). Catalysed by triosephosphate isomerase (TIM): MICPUN_64258, TIM (MICPUN_86041).
5) D-Glyceraldehyde 3-phosphate + Glycerone phosphate => D-Fructose 1,6-bisphosphate. D-Fructose 1,6-bisphosphate <=> Glycerone phosphate + D-Glyceraldehyde 3-phosphate (R01068, EC 4.1.2.13). Catalysed by fructose-bisphosphate aldolase, class I: FBAI (MICPUN_104729), FBAI.1 (MICPUN_104949), MICPUN_96164; fructose-bisphosphate aldolase, class II: FBAII (MICPUN_104879).
6) D-Fructose 1,6-bisphosphate => D-Fructose 6-phosphate. D-Fructose 1,6-bisphosphate + H2O <=> D-Fructose 6-phosphate + Orthophosphate (R00762, EC 3.1.3.11). Catalysed by fructose-1,6-bisphosphatase I: FBPASE_1 (MICPUN_103879), FBPASE_3 (MICPUN_87980), FBPASE_4 (MICPUN_96739).
7) D-Fructose 6-phosphate + D-Glyceraldehyde 3-phosphate <=> D-Erythrose 4-phosphate + D-Xylulose 5-phosphate (R01067, EC 2.2.1.1). Catalysed by transketolase: MICPUN_104852.
8) D-Erythrose 4-phosphate + Glycerone phosphate => Sedoheptulose 1,7-bisphosphate. Sedoheptulose 1,7-bisphosphate <=> Glycerone phosphate + D-Erythrose 4-phosphate (R01829, EC 4.1.2.13). Catalysed by fructose-bisphosphate aldolase, class I: FBAI, FBAI.1, MICPUN_96164; fructose-bisphosphate aldolase, class II: FBAII.
9) From the product of step 7: D-Erythrose 4-phosphate + D-Fructose 6-phosphate => Sedoheptulose 7-phosphate + D-Glyceraldehyde 3-phosphate. Sedoheptulose 7-phosphate + D-Glyceraldehyde 3-phosphate <=> D-Erythrose 4-phosphate + D-Fructose 6-phosphate (R08575, EC 2.2.1.2). Catalysed by transaldolase: MICPUN_61125, MICPUN_72552.
10) From the product of step 8: Sedoheptulose 1,7-bisphosphate => Sedoheptulose 7-phosphate. Sedoheptulose 1,7-bisphosphate + H2O <=> Sedoheptulose 7-phosphate + Orthophosphate (R01845, EC 3.1.3.37). Catalysed by sedoheptulose-bisphosphatase: SBPASE (MICPUN_91307).
11) Sedoheptulose 7-phosphate + D-Glyceraldehyde 3-phosphate <=> D-Ribose 5-phosphate + D-Xylulose 5-phosphate (R01641, EC 2.2.1.1). Catalysed by transketolase: MICPUN_104852.
12) D-Ribose 5-phosphate <=> D-Ribulose 5-phosphate (R01056, EC 5.3.1.6). Catalysed by ribose 5-phosphate isomerase A: RPIA_2 (MICPUN_100773), RPIA_1 (MICPUN_97166).
13) From the product of step 11: D-Xylulose 5-phosphate => D-Ribulose 5-phosphate. D-Ribulose 5-phosphate <=> D-Xylulose 5-phosphate (R01529, EC 5.1.3.1). Catalysed by ribulose-phosphate 3-epimerase: RPE (MICPUN_104768), RPE_2 (MICPUN_80507).
14) D-Ribulose 5-phosphate => D-Ribulose 1,5-bisphosphate. ATP + D-Ribulose 5-phosphate <=> ADP + D-Ribulose 1,5-bisphosphate (R01523, EC 2.7.1.19). Catalysed by phosphoribulokinase: PRK (MICPUN_104911).

C4-dicarboxylic acid cycle, NAD - malic enzyme type (module M00171, partly present)
1) Phosphoenolpyruvate => Oxaloacetate. Reaction R00345 (PEPC), as in step 1 of module M00172.
2) Oxaloacetate <=> L-Aspartate. Reaction R00355. No gene is listed for this step.
3) L-Aspartate <=> Oxaloacetate. Reaction R00355. No gene is listed for this step.
4) Oxaloacetate => (S)-Malate. (S)-Malate + NAD+ <=> Oxaloacetate + NADH + H+ (R00342, EC 1.1.1.37). Catalysed by malate dehydrogenase: MICPUN_99233; malate dehydrogenase: MICPUN_94075, MICPUN_96518, MICPUN_97181.
5) (S)-Malate => Pyruvate. (S)-Malate + NAD+ <=> Pyruvate + CO2 + NADH + H+ (R00214, EC 1.1.1.39). Catalysed by malate dehydrogenase (decarboxylating): NAD-ME (MICPUN_55180).
6) Pyruvate <=> L-Alanine. L-Alanine + 2-Oxoglutarate <=> Pyruvate + L-Glutamate (R00258, EC 2.6.1.2). Catalysed by alanine transaminase: MICPUN_90107.
7) L-Alanine <=> Pyruvate. Reaction R00258 (MICPUN_90107), as in step 6 of module M00171.
8) Pyruvate => Phosphoenolpyruvate. Reaction R00206 (MICPUN_104991, PPDK), as in step 4 of module M00172.

Modules complete in this genome
* C4-dicarboxylic acid cycle, NADP - malic enzyme type (M00172)
* CAM (Crassulacean acid metabolism), dark (M00168)
* CAM (Crassulacean acid metabolism), light (M00169)
